L-homocysteine biosynthesis in Stygiolobus azoricus

Class: Amino-acid biosynthesis. Proteins placed by automatic annotation (unreviewed entries).

Sub-pathway: L-homocysteine from S-adenosyl-L-homocysteine
Step 1 of 1: adenosylhomocysteinase (EC 3.13.2.1). Genes: ahcY (D1868_02050, A0A650CN14)
  S-adenosyl-L-homocysteine + H2O = L-homocysteine + adenosine [RHEA:21708]
